One subsystem of Path2Models BMID000000141455, a genome-scale metabolic model of Apis mellifera: 5 reactions and 1 gene.
The model assigns no subsystems; reactions are grouped by the KEGG pathway of their KEGG reaction, so a group may be only a fragment of its pathway. Arrows are two-way because the pipeline did not curate directions.

- hydrogen peroxide + 1-methyluric acid <-> 1-methyl-7H-xanthine + H2O + dioxygen in the intracellular. 1-methylxanthine:oxygen oxidoreductase (EC 1.17.3.2), encoded by ry.
- H2O + dioxygen + theobromine <-> hydrogen peroxide + 3,7-dimethyluric acid in the intracellular. 3,7-dimethylxanthine:oxygen oxidoreductase (EC 1.17.3.2), encoded by ry.
- H2O + dioxygen + 7-methylxanthine <-> hydrogen peroxide + 7-methylurate in the intracellular. 7-methylxanthine:oxygen oxidoreductase (EC 1.17.3.2), encoded by ry.
- H2O + dioxygen + 1,7-dimethylxanthine <-> hydrogen peroxide + 1,7-dimethyluric acid in the intracellular. 1,7-dimethylxanthine:oxygen oxidoreductase (EC 1.17.3.2), encoded by ry.
- 1,7-dimethylxanthine <-> 1,7-dimethyluric acid in the intracellular. R07945 (EC 1.14.14.1), encoded by ry.

Subsystem: Caffeine metabolism